4-aminobutanoate degradation in Gorilla gorilla gorilla

Class: Amino-acid degradation. Proteins placed by automatic annotation (unreviewed entries).

Member: succinate-semialdehyde dehydrogenase (NAD(+)) (EC 1.2.1.24); succinate-semialdehyde dehydrogenase [NAD(P)(+)] (EC 1.2.1.16). Genes: ALDH5A1 (G3QUT4)
  succinate semialdehyde + NAD(+) + H2O = succinate + NADH + 2 H(+) [RHEA:13217]
